Pseudomonas aeruginosa FDAARGOS_571

Carbohydrate-active enzymes of this genome, by CAZy family (locus or protein name [GenBank protein]).
Taxonomy ID: 287
Lineage: cellular organisms; Bacteria; Pseudomonadati; Pseudomonadota; Gammaproteobacteria; Pseudomonadales; Pseudomonadaceae; Pseudomonas; group; Pseudomonas aeruginosa
Glycoside Hydrolases (GH) in 37 proteins; GlycosylTransferases (GT) in 42 proteins; Polysaccharide Lyases (PL) in 3 proteins; Carbohydrate Esterases (CE) in 4 proteins; Auxiliary Activitys (AA) in 1 proteins; Carbohydrate-Binding Modules (CBM) in 13 proteins

GH1
  EGY26_11220 [AYZ57329.1]
GH3
  EGY26_01135 (BglX) [AYZ55451.1]
  EGY26_26155 [AYZ60132.1]
GH13
  EGY26_32550 (TreS) [AYZ61322.1]
  EGY26_32495 [AYZ61311.1]
  EGY26_32555 [AYZ61323.1]
  EGY26_32360 (fragment) [AYZ61288.1]
GH17+GT2
  EGY26_04085 [AYZ56013.1]
GH18+CBM12
  EGY26_31275 [AYZ61087.1]
GH19
  EGY26_19180 [AYZ58822.1]
  EGY26_27525 [AYZ60388.1]
  EGY26_04930 [AYZ56174.1]
  EGY26_06795 [AYZ56509.1]
GH23
  EGY26_21990 (MltF) [AYZ59344.1]
  EGY26_26880 [AYZ60271.1]
  EGY26_26075 [AYZ60117.1]
GH23+CBM50+CBM50+CBM50
  EGY26_00645 [AYZ55363.1]
GH37
  EGY26_30715 (TreA) [AYZ60977.1]
GH39
  EGY26_31590 [AYZ61147.1]
GH50
  EGY26_04735 [AYZ56139.1]
GH73
  EGY26_04525 (FlgJ) [AYZ56097.1]
GH77
  EGY26_32490 (MalQ) [AYZ61310.1]
GH102
  EGY26_03785 [AYZ55954.1]
GH103
  EGY26_20725 (MltB) [AYZ59109.1]
  EGY26_08580 [AYZ56838.1]
  EGY26_20770 [AYZ59116.1]
  EGY26_04045 [AYZ56005.1]
GH166+CE21
  EGY26_25840 [AYZ60071.1]
GH186
  EGY26_12295 [AYZ57534.1]
GHnc
  EGY26_20730 [AYZ59110.1]
  EGY26_05590 [AYZ56283.1]
  EGY26_31630 [AYZ61155.1]
  EGY26_29555 [AYZ60762.1]
  EGY26_26375 (MltG) [AYZ61738.1]
GT1
  EGY26_23405 [AYZ59618.1]
GT2
  EGY26_23165 [AYZ61717.1]
  EGY26_04910 [AYZ61576.1]
  EGY26_25265 [AYZ59971.1]
  EGY26_31610 [AYZ61151.1]
  EGY26_12290 (MdoH) [AYZ57533.1]
  EGY26_07520 [AYZ56644.1]
  EGY26_23100 [AYZ59559.1]
  EGY26_10645 [AYZ57217.1]
  EGY26_11880 [AYZ57453.1]
  EGY26_04250 [AYZ56043.1]
GT2+GT2
  EGY26_04470 [AYZ56086.1]
GT4
  EGY26_07890 [AYZ56709.1]
  EGY26_15020 [AYZ58027.1]
  EGY26_25865 [AYZ60076.1]
  EGY26_06550 [AYZ56462.1]
  EGY26_11900 [AYZ57456.1]
  EGY26_31580 [AYZ61145.1]
  EGY26_15055 [AYZ58034.1]
  EGY26_15050 [AYZ58033.1]
  EGY26_31595 [AYZ61148.1]
  EGY26_15010 [AYZ58026.1]
  EGY26_24940 [AYZ59911.1]
  EGY26_31585 [AYZ61146.1]
  EGY26_25305 [AYZ61728.1]
  EGY26_11930 [AYZ57462.1]
GT5
  EGY26_32480 (GlgA) [AYZ61309.1]
GT9
  EGY26_11940 (WaaF) [AYZ57464.1]
  EGY26_11935 (WaaC) [AYZ57463.1]
GT19
  EGY26_22610 [AYZ59466.1]
GT28
  EGY26_08415 (MurG) [AYZ56807.1]
GT30
  EGY26_11820 [AYZ57441.1]
GT35
  EGY26_32595 [AYZ61331.1]
GT51
  EGY26_12120 [AYZ57500.1]
  EGY26_17875 (MtgA) [AYZ58569.1]
  EGY26_10025 (MrcB) [AYZ57104.1]
GT83
  EGY26_23085 [AYZ59556.1]
GT104
  EGY26_26950 (EarP) [AYZ60282.1]
GT119
  EGY26_08420 (FtsW) [AYZ56808.1]
  EGY26_20720 (RodA) [AYZ61698.1]
GT121
  EGY26_11875 [AYZ57452.1]
PL5
  EGY26_23135 [AYZ59566.1]
PL7
  EGY26_00825 [AYZ61547.1]
  EGY26_04065 [AYZ56009.1]
CE4
  EGY26_02260 (PuuE) [AYZ55666.1]
CE9
  EGY26_22025 (NagA) [AYZ59351.1]
CE11
  EGY26_08385 [AYZ56801.1]
AA10+CBM73
  EGY26_06500 [AYZ56452.1]
CBM48+GH13
  EGY26_32485 (TreZ) [AYZ61784.1]
  EGY26_32505 (GlgX) [AYZ61313.1]
  EGY26_32545 (GlgB) [AYZ61321.1]
CBM50
  EGY26_11320 [AYZ57347.1]
  EGY26_22710 [AYZ59485.1]
  EGY26_12930 (LysM) [AYZ57655.1]
  EGY26_15880 [AYZ58189.1]
  EGY26_11185 [AYZ57322.1]
CBMnc+CBM22
  EGY26_27615 [AYZ60404.1]